Pyruvate metabolism in unclassified Ruminococcaceae (metagenomic species pangenome msp_1013)
Subsystem of Gut microbiome atlas model msp_1013, a genome-scale metabolic model of unclassified Ruminococcaceae (metagenomic species pangenome msp_1013). It holds 10 reactions.
The model file names no subsystems; reactions are grouped by the subsystem or pathway that their identifiers have in BiGG, VMH, KEGG or MetaCyc, so a group may be only a fragment of its pathway.

1. ATP:pyruvate,orthophosphate phosphotransferase, EC 2.7.9.1
   PPi + AMP + Phosphoenolpyruvate -> ATP + Phosphate + Pyruvate + H+  (cytosol)

2. Acetyl-CoA:formate C-acetyltransferase, EC 2.3.1.54
   CoA + Pyruvate -> Acetyl-CoA + Formate  (cytosol)

3. (S)-Malate:NADP+ oxidoreductase(oxaloacetate-decarboxylating), EC 1.1.1.38, 1.1.1.39, 1.1.1.40, 4.1.1.3
   NAD + L-Malate <-> NADH + CO2 + Pyruvate  (cytosol)

4. (S)-Malate:NADP+ oxidoreductase(oxaloacetate-decarboxylating), EC 1.1.1.38, 1.1.1.39, 1.1.1.40, 4.1.1.3
   NADP + L-Malate <-> NADPH + CO2 + Pyruvate  (cytosol)

5. Oxaloacetate carboxy-lyase, EC 4.1.1.3
   Oxaloacetate + H+ -> CO2 + Pyruvate  (cytosol)

6. Acetyl adenylate:CoA ligase (AMP-forming), EC 6.2.1.1
   CoA + Acetyl adenylate -> AMP + Acetyl-CoA  (cytosol)

7. Acetate:CoA ligase (AMP-forming), EC 6.2.1.1
   PPi + Acetyl adenylate -> ATP + Acetate + H+  (cytosol)

8. S-(2-Hydroxyacyl)glutathione hydrolase, EC 3.1.2.6
   H2O + (R)-S-Lactoylglutathione -> GSH + H+ + D-Lactate  (cytosol)

9. NTP:pyruvate O2-phosphotransferase, EC 2.7.1.40
   Phosphoenolpyruvate + NDP -> Pyruvate + NTP  (cytosol)

10. (R)-S-Lactoylglutathione methylglyoxal-lyase (isomerizing), EC 4.4.1.5
   (R)-S-Lactoylglutathione -> GSH + 2-Oxopropanal  (cytosol)